7,8-dihydroneopterin triphosphate biosynthesis in Yimella lutea

Class: Cofactor biosynthesis. Proteins placed by automatic annotation (unreviewed entries).

Sub-pathway: 7,8-dihydroneopterin triphosphate from GTP
Step 1 of 1: GTP cyclohydrolase I (EC 3.5.4.16). Genes: folE (FB459_0804, A0A542EDI3)
  GTP + H2O = 7,8-dihydroneopterin 3'-triphosphate + formate + H(+) [RHEA:17473]
